A KEGG organism pathway
Organism: Paraconexibacter antarcticus (Prokaryotes > Bacteria > Actinomycetota > Paraconexibacter)
Projected from a reference pathway through KEGG orthologs, so not all of it need apply to this organism.

[Reaction sequence 1]
(1) L-Valine <=> 3-Methyl-2-oxobutanoic acid. L-Valine + 2-Oxoglutarate <=> 3-Methyl-2-oxobutanoic acid + L-Glutamate (R01214, EC 2.6.1.42). Catalysed by branched-chain amino acid aminotransferase: NBH00_16315, NBH00_24925.
(2) 3-Methyl-2-oxobutanoic acid => 2-Dehydropantoate. 5,10-Methylenetetrahydrofolate + 3-Methyl-2-oxobutanoic acid + H2O <=> Tetrahydrofolate + 2-Dehydropantoate (R01226, EC 2.1.2.11). Catalysed by 3-methyl-2-oxobutanoate hydroxymethyltransferase: panB (NBH00_13990).
(3) 2-Dehydropantoate <=> (R)-Pantoate. (R)-Pantoate + NADP+ <=> 2-Dehydropantoate + NADPH + H+ (R02472, EC 1.1.1.169). Catalysed by 2-dehydropantoate 2-reductase: NBH00_16320.
(4) New starting compound: L-Aspartate => beta-Alanine. L-Aspartate <=> beta-Alanine + CO2 (R00489, EC 4.1.1.11). Catalysed by aspartate 1-decarboxylase: NBH00_13995.
(5) (R)-Pantoate + beta-Alanine => Pantothenate. ATP + (R)-Pantoate + beta-Alanine <=> AMP + Diphosphate + Pantothenate (R02473, EC 6.3.2.1). Catalysed by pantoate--beta-alanine ligase: panC (NBH00_14000).

[Reaction sequence 2]
(1) Pantothenate => D-4'-Phosphopantothenate. ATP + Pantothenate <=> ADP + D-4'-Phosphopantothenate (R03018, EC 2.7.1.33). Catalysed by type III pantothenate kinase: NBH00_09915.
(2) D-4'-Phosphopantothenate => (R)-4'-Phosphopantothenoyl-L-cysteine. CTP + D-4'-Phosphopantothenate + L-Cysteine <=> CMP + Diphosphate + (R)-4'-Phosphopantothenoyl-L-cysteine (R04231, EC 6.3.2.5). Catalysed by phosphopantothenoylcysteine decarboxylase / phosphopantothenate---cysteine ligase: coaBC (NBH00_15425).
(3) (R)-4'-Phosphopantothenoyl-L-cysteine => Pantetheine 4'-phosphate. (R)-4'-Phosphopantothenoyl-L-cysteine <=> Pantetheine 4'-phosphate + CO2 (R03269, EC 4.1.1.36). Catalysed by phosphopantothenoylcysteine decarboxylase / phosphopantothenate---cysteine ligase: coaBC.
(4) Pantetheine 4'-phosphate <=> Dephospho-CoA. ATP + Pantetheine 4'-phosphate <=> Diphosphate + Dephospho-CoA (R03035, EC 2.7.7.3). Catalysed by pantetheine-phosphate adenylyltransferase: coaD (NBH00_17300).
(5) Dephospho-CoA => CoA. ATP + Dephospho-CoA <=> ADP + CoA (R00130, EC 2.7.1.24). Catalysed by dephospho-CoA kinase: coaE (NBH00_13925).

[Further reactions]
- 3-Aminopropanal => beta-Alanine. 3-Aminopropanal + NAD+ + H2O <=> beta-Alanine + NADH + H+ (R00904, EC 1.2.1.3). Catalysed by aldehyde dehydrogenase (NAD+): NBH00_20645.
- Pantetheine 4'-phosphate <=> Dephospho-CoA. Dephospho-CoA + H2O <=> Pantetheine 4'-phosphate + AMP (R03036, EC 3.6.1.9). Catalysed by nucleoside triphosphate diphosphatase: NBH00_18965.
- CoA + Apo-[acyl-carrier protein] => Acyl-carrier protein + Adenosine 3',5'-bisphosphate. CoA + Apo-[acyl-carrier protein] <=> Adenosine 3',5'-bisphosphate + Acyl-carrier protein (R01625, EC 2.7.8.7). Catalysed by holo-[acyl-carrier protein] synthase: NBH00_12445.
- Pyruvate => (S)-2-Acetolactate. (S)-2-Acetolactate + CO2 <=> 2 Pyruvate (R00226, EC 2.2.1.6). Catalysed by acetolactate synthase I/II/III large subunit: ilvB (NBH00_16470); acetolactate synthase I/III small subunit: ilvN (NBH00_16465).
- (S)-2-Acetolactate => (R)-2,3-Dihydroxy-3-methylbutanoate. (R)-2,3-Dihydroxy-3-methylbutanoate + NADP+ <=> (S)-2-Acetolactate + NADPH + H+ (R04439, EC 1.1.1.86). Catalysed by ketol-acid reductoisomerase: ilvC (NBH00_16390).
- (R)-2,3-Dihydroxy-3-methylbutanoate => 3-Methyl-2-oxobutanoic acid. (R)-2,3-Dihydroxy-3-methylbutanoate <=> 3-Methyl-2-oxobutanoic acid + H2O (R04441, EC 4.2.1.9). Catalysed by dihydroxy-acid dehydratase: ilvD (NBH00_17125).
- Pantetheine => Pantetheine 4'-phosphate. ATP + Pantetheine <=> ADP + Pantetheine 4'-phosphate (R02971, EC 2.7.1.33). Catalysed by type III pantothenate kinase: NBH00_09915.
- N-((R)-Pantothenoyl)-L-cysteine => (R)-4'-Phosphopantothenoyl-L-cysteine. ATP + N-((R)-Pantothenoyl)-L-cysteine <=> ADP + (R)-4'-Phosphopantothenoyl-L-cysteine (R04391, EC 2.7.1.33). Catalysed by type III pantothenate kinase: NBH00_09915.

This pathway is Pantothenate and CoA biosynthesis - Paraconexibacter antarcticus.
KEGG pathway parn00770
Class: Metabolism > Metabolism of cofactors and vitamins

[Modules complete in this genome]
- Valine/isoleucine biosynthesis, pyruvate => valine / 2-oxobutanoate => isoleucine (M00019)
- Pantothenate biosynthesis, valine/L-aspartate => pantothenate (M00119)
- Coenzyme A biosynthesis, pantothenate => CoA (M00120)
